# RNA biosynthesis > organelle machinery > RNA polymerase activities > plastid-encoded RNA polymerase (PEP) complex > regulatory co-factor components > component TAC5

Organism: Setaria viridis
Source: MapMan bin assignment (PLAZA 5.0)

Genes assigned to this bin (1):
- LOC117863556 (uncharacterized LOC117863556)

Identifier: 15.6.1.2.3.1
Parent bin: RNA biosynthesis > organelle machinery > RNA polymerase activities > plastid-encoded RNA polymerase (PEP) complex > regulatory co-factor components
